Organism: Streptococcus thermophilus CBC-S77
Source: Streptococcus_thermophilus_CBC_S77_PGDB PathoLogic 1.0 (computationally predicted pathway/genome database)

Reactions in order:
1. (R)-4'-phosphopantothenate + L-cysteine + CTP => (R)-4'-phosphopantothenoyl-L-cysteine + diphosphate + CMP + H+ (EC 6.3.2.5)
   no enzyme is linked to this step in the database
2. H+ + (R)-4'-phosphopantothenoyl-L-cysteine => 4'-phosphopantetheine + CO2 (EC 4.1.1.36)
   no enzyme is linked to this step in the database
3. H+ + 4'-phosphopantetheine + ATP => 3'-dephospho-CoA + diphosphate (EC 2.7.7.3)
   enzyme: Phosphopantetheine adenylyltransferase, encoded by coaD (NDNNOAAD_01758)
4. 3'-dephospho-CoA + ATP => coenzyme A + ADP + H+ (EC 2.7.1.24)
   enzyme: Dephospho-CoA kinase, encoded by coaE (NDNNOAAD_01431)

Genes (2): coaD, coaE

The pathway described above is: coenzyme A biosynthesis I (bacteria)

Identifier: COA-PWY
Synonyms: CoA biosynthesis
Pathway class: Coenzyme A Biosynthesis
Evidence: computational
